Reproductive meristem phase change

Organism: Juglans regia
Source: Plant Reactome R-JRE-9608575; GO: vegetative to reproductive phase transition of meristem (GO:0010228)

Inferred computationally, by protein orthology, from the curated rice pathway; names of forms and residue numbers follow that pathway's proteins.

Part of: Reproductive structure development

Steps (the source gives no order; links and order are inferred where one step's product is used by another):

Reaction 1: Localization of GRF6
Homologues of GRF6 [cytosol] => Homologues of GRF6 [nucleoplasm]
Where:
  Homologues of GRF6 = any of Jr08_06930, LOC109003545, LOC109021303, Jr08_06920, Jr11_22860
Leads to: step 2

Reaction 2: GRF6:GIF1 complex formation
Homologues of GIF1 + Homologues of GRF6 => GRF6:GIF1 complex
Takes place in: nucleoplasm
Where:
  Homologues of GIF1 = any of LOC108992613, LOC109000364
  GRF6:GIF1 complex = complex of Homologues of GIF1, Homologues of GRF6

Reaction 3: Localization of IDS1
Homologues of IDS1 [cytosol] => Homologues of IDS1 [nucleoplasm]
Where:
  Homologues of IDS1 = any of Jr05_09350, Jr14_12630, LOC108981197, Jr14_12620, Jr05_09360
Leads to: step 5, step 6

Reaction 4: Localization of SNB
Homologues of IDS1 [cytosol] => Homologues of IDS1 [nucleoplasm]
Leads to: step 5, step 6

Reaction 5: IDS1:ASP1 complex formation
Homologues of TPL/TPR2 + Homologues of IDS1 => IDS1:ASP1 complex
Takes place in: nucleoplasm
Where:
  Homologues of TPL/TPR2 = any of LOC109012475, Jr13_27780, Jr13_27790
  IDS1:ASP1 complex = complex of Homologues of TPL/TPR2, Homologues of IDS1

Reaction 6: SNB:ASP1 complex formation
Homologues of TPL/TPR2 + Homologues of IDS1 => IDS1:ASP1 complex
Takes place in: nucleoplasm

Reaction 7: Localization of GAMYB
Homologues of GAMYB [cytosol] => Homologues of GAMYB [nucleoplasm]
Where:
  Homologues of GAMYB = any of Jr14_17920, Jr14_17930, LOC109001069

Reaction 8: Localization of SPL17
Homologues of SPL17 [cytosol] => Homologues of SPL17 [nucleoplasm]
Where:
  Homologues of SPL17 = any of LOC109008101, LOC108981756

Reaction 9: Localization of SPL14
Homologues of IPA1 (SPL14) [cytosol] => Homologues of IPA1 (SPL14) [nucleoplasm]
Where:
  Homologues of IPA1 (SPL14) = any of LOC109008101, LOC108981756

Reaction 10: Conversion of inactive cytokinin to active cytokinin
H2O + 9-ribosyl-trans-zeatin 5'-phosphate [cytosol] => trans-zeatin [cytosol] + D-ribose 5-phosphate [cytosol]
Catalyst: Homologues of LOG [cytosol], hydrolase activity, hydrolyzing N-glycosyl compounds (EC 3.2.2)
Where:
  D-ribose 5-phosphate = D-ribofuranose 5-phosphate(2-)
  Homologues of LOG = any of LOC109013601, LOC108985297

Reaction 11: Localization of AFB2
Homologues of AFB2 [cytosol] => Homologues of AFB like (LOC_Os11g31620) [nucleoplasm]
Where:
  Homologues of AFB2 = any of LOC109001862, LOC109001305
  Homologues of AFB like (LOC_Os11g31620) = any of LOC109001862, LOC109001305

Reaction 12: Localization of TIR1
Homologues of TIR1 [cytosol] => Homologues of TIR1 [nucleoplasm]
Where:
  Homologues of TIR1 = any of LOC108992149, LOC108997972

Participating genes (26): Jr05_09350, Jr05_09360, Jr08_06920, Jr08_06930, Jr11_22860, Jr13_27780, Jr13_27790, Jr14_12620, Jr14_12630, Jr14_17920, Jr14_17930, LOC108981197, LOC108981756, LOC108985297, LOC108992149, LOC108992613, LOC108997972, LOC109000364, LOC109001069, LOC109001305, LOC109001862, LOC109003545, LOC109008101, LOC109012475, LOC109013601, LOC109021303